# Carbohydrate metabolism > fermentation

Organism: Solanum tuberosum
Source: MapMan bin assignment (PLAZA 5.0)

Carbohydrate metabolism > fermentation > acetic acid biosynthesis (9):
ADH1, LOC102578941, LOC102588058, LOC102591315, LOC102597889, PGSC0003DMG400014496, PGSC0003DMG400022953, PGSC0003DMG400030369, PGSC0003DMG400038451

Carbohydrate metabolism > fermentation > lactic acid fermentation (2):
- LDH-2 (lactate dehydrogenase-2)
- LOC102604318 (L-lactate dehydrogenase B)

Identifier: 3.11
Parent bin: Carbohydrate metabolism
Child terms with annotated genes: Carbohydrate metabolism > fermentation > acetic acid biosynthesis (9); Carbohydrate metabolism > fermentation > lactic acid fermentation (2)
